One subsystem of Hypericibacter-adhaerens (paromita98/RECONSTRUCTION-OF-GENOME-SCALE-METABOLIC-MODEL), a genome-scale metabolic model of Hypericibacter adhaerens: 42 reactions and 16 genes.

- H2O + Palmitoyl-CoA -> H+ + CoA + Palmitate in the cytosol. Palmitoyl-CoA hydrolase (EC 3.1.2.2), no gene assigned.
- H+ + NADH + But-2-enoyl-[acyl-carrier protein] -> NAD + Butyryl-ACP in the cytosol. Butyryl-[acyl-carrier protein]:malonyl-CoA C-acyltransferase(decarboxylating, oxoacyl- and enoyl-reducing) (EC 2.3.1.86), encoded by NZ_CP042582_1_1697096_1695576 or NZ_CP042582_1_1995473_1993839 or NZ_CP042582_1_2421667_2423262 or NZ_CP042582_1_289610_288066 or NZ_CP042582_1_3287269_3285674 or NZ_CP042582_1_4193535_4194311 or NZ_CP042582_1_4995552_4996958 or NZ_CP042582_1_5306979_5308640 or NZ_CP042582_1_5761636_5760167 or NZ_CP042582_1_972884_972138.
- H+ + Butyryl-ACP + Malonyl-acyl-carrierprotein- -> CO2 + 3-Oxohexanoyl-[acp] + ACP in the cytosol. butyryl-[acyl-carrier protein]:malonyl-[acyl-carrier-protein] C-acyltransferase (decarboxylating) (EC 2.3.1.179, 2.3.1.41), encoded by NZ_CP042582_1_1431683_1432903 or NZ_CP042582_1_1697096_1695576 or NZ_CP042582_1_1912741_1911539 or NZ_CP042582_1_1995473_1993839 or NZ_CP042582_1_2421667_2423262 or NZ_CP042582_1_289610_288066 or NZ_CP042582_1_3019365_3018400 or NZ_CP042582_1_3287269_3285674 or NZ_CP042582_1_3325721_3324504 or NZ_CP042582_1_3498466_3497210 or NZ_CP042582_1_4995552_4996958 or NZ_CP042582_1_5306979_5308640 or NZ_CP042582_1_5761636_5760167.
- NADP + D-3-Hydroxyhexanoyl-[acp] <-> H+ + NADPH + 3-Oxohexanoyl-[acp] in the cytosol. (3R)-3-Hydroxyhexanoyl-[acyl-carrier-protein]:NADP+ oxidoreductase (EC 2.3.1.86), encoded by NZ_CP042582_1_1697096_1695576 or NZ_CP042582_1_1995473_1993839 or NZ_CP042582_1_2421667_2423262 or NZ_CP042582_1_289610_288066 or NZ_CP042582_1_3287269_3285674 or NZ_CP042582_1_3499693_3498959 or NZ_CP042582_1_4995552_4996958 or NZ_CP042582_1_5306979_5308640 or NZ_CP042582_1_5761636_5760167.
- Acetyl-CoA + ACP <-> CoA + Acetyl-ACP in the cytosol. acetyl-CoA:[acyl-carrier-protein] S-acetyltransferase (EC 2.3.1.86), encoded by NZ_CP042582_1_1697096_1695576 or NZ_CP042582_1_1995473_1993839 or NZ_CP042582_1_2421667_2423262 or NZ_CP042582_1_289610_288066 or NZ_CP042582_1_3019365_3018400 or NZ_CP042582_1_3287269_3285674 or NZ_CP042582_1_4995552_4996958 or NZ_CP042582_1_5306979_5308640 or NZ_CP042582_1_5761636_5760167.
- H+ + Malonyl-acyl-carrierprotein- + Acetyl-ACP -> CO2 + Acetoacetyl-ACP + ACP in the cytosol. Acyl-[acyl-carrier-protein]:malonyl-[acyl-carrier-protein] C-acyltransferase (decarboxylating) (EC 2.3.1.179, 2.3.1.41), encoded by NZ_CP042582_1_1431683_1432903 or NZ_CP042582_1_1697096_1695576 or NZ_CP042582_1_1912741_1911539 or NZ_CP042582_1_1995473_1993839 or NZ_CP042582_1_2421667_2423262 or NZ_CP042582_1_289610_288066 or NZ_CP042582_1_3019365_3018400 or NZ_CP042582_1_3287269_3285674 or NZ_CP042582_1_3325721_3324504 or NZ_CP042582_1_3498466_3497210 or NZ_CP042582_1_4995552_4996958 or NZ_CP042582_1_5306979_5308640 or NZ_CP042582_1_5761636_5760167.
- NADP + (R)-3-Hydroxybutanoyl-[acyl-carrier protein] <-> H+ + NADPH + Acetoacetyl-ACP in the cytosol. (3R)-3-Hydroxybutanoyl-[acyl-carrier protein]:NADP+ oxidoreductase (EC 2.3.1.86), encoded by NZ_CP042582_1_1697096_1695576 or NZ_CP042582_1_1995473_1993839 or NZ_CP042582_1_2421667_2423262 or NZ_CP042582_1_289610_288066 or NZ_CP042582_1_3287269_3285674 or NZ_CP042582_1_3499693_3498959 or NZ_CP042582_1_4995552_4996958 or NZ_CP042582_1_5306979_5308640 or NZ_CP042582_1_5761636_5760167.
- Malonyl-CoA + ACP -> CoA + Malonyl-acyl-carrierprotein- in the cytosol. Malonyl-CoA:[acyl-carrier-protein] S-malonyltransferase (EC 2.3.1.86), encoded by NZ_CP042582_1_1697096_1695576 or NZ_CP042582_1_1995473_1993839 or NZ_CP042582_1_2421667_2423262 or NZ_CP042582_1_289610_288066 or NZ_CP042582_1_3287269_3285674 or NZ_CP042582_1_4995552_4996958 or NZ_CP042582_1_5306979_5308640 or NZ_CP042582_1_5761636_5760167.
- H+ + Octanoyl-ACP + Malonyl-acyl-carrierprotein- -> CO2 + 3-oxodecanoyl-acp + ACP in the cytosol. Octanoyl-[acyl-carrier protein]:malonyl-[acyl-carrier-protein] C-acyltransferase (decarboxylating) (EC 2.3.1.179, 2.3.1.41), encoded by NZ_CP042582_1_1431683_1432903 or NZ_CP042582_1_1697096_1695576 or NZ_CP042582_1_1912741_1911539 or NZ_CP042582_1_1995473_1993839 or NZ_CP042582_1_2421667_2423262 or NZ_CP042582_1_289610_288066 or NZ_CP042582_1_3019365_3018400 or NZ_CP042582_1_3287269_3285674 or NZ_CP042582_1_3325721_3324504 or NZ_CP042582_1_3498466_3497210 or NZ_CP042582_1_4995552_4996958 or NZ_CP042582_1_5306979_5308640 or NZ_CP042582_1_5761636_5760167.
- H+ + NADPH + 3-oxodecanoyl-acp -> NADP + (R)-3-Hydroxydecanoyl-[acyl-carrier protein] in the cytosol. (3R)-3-Hydroxydecanoyl-[acyl-carrier-protein]:NADP+ oxidoreductase (EC 2.3.1.86), encoded by NZ_CP042582_1_1697096_1695576 or NZ_CP042582_1_1995473_1993839 or NZ_CP042582_1_2421667_2423262 or NZ_CP042582_1_289610_288066 or NZ_CP042582_1_3287269_3285674 or NZ_CP042582_1_3499693_3498959 or NZ_CP042582_1_4995552_4996958 or NZ_CP042582_1_5306979_5308640 or NZ_CP042582_1_5761636_5760167.
- (R)-3-Hydroxydecanoyl-[acyl-carrier protein] <-> H2O + (2E)-Decenoyl-[acp] in the cytosol. (3R)-3-Hydroxybutanoyl-[acyl-carrier-protein] hydro-lyase (EC 2.3.1.86), encoded by NZ_CP042582_1_1697096_1695576 or NZ_CP042582_1_1995473_1993839 or NZ_CP042582_1_2421667_2423262 or NZ_CP042582_1_289610_288066 or NZ_CP042582_1_3287269_3285674 or NZ_CP042582_1_4995552_4996958 or NZ_CP042582_1_5306979_5308640 or NZ_CP042582_1_5761636_5760167.
- H+ + NADH + (2E)-Decenoyl-[acp] -> NAD + Decanoyl-ACP in the cytosol. Decanoyl-[acyl-carrier protein]:malonyl-CoA C-acyltransferase(decarboxylating, oxoacyl- and enoyl-reducing) (EC 2.3.1.86), encoded by NZ_CP042582_1_1697096_1695576 or NZ_CP042582_1_1995473_1993839 or NZ_CP042582_1_2421667_2423262 or NZ_CP042582_1_289610_288066 or NZ_CP042582_1_3287269_3285674 or NZ_CP042582_1_4193535_4194311 or NZ_CP042582_1_4995552_4996958 or NZ_CP042582_1_5306979_5308640 or NZ_CP042582_1_5761636_5760167 or NZ_CP042582_1_972884_972138.
- H+ + Decanoyl-ACP + Malonyl-acyl-carrierprotein- -> CO2 + 3-oxododecanoyl-acp + ACP in the cytosol. Decanoyl-[acyl-carrier protein]:malonyl-[acyl-carrier-protein] C-acyltransferase (decarboxylating) (EC 2.3.1.179, 2.3.1.41), encoded by NZ_CP042582_1_1431683_1432903 or NZ_CP042582_1_1697096_1695576 or NZ_CP042582_1_1912741_1911539 or NZ_CP042582_1_1995473_1993839 or NZ_CP042582_1_2421667_2423262 or NZ_CP042582_1_289610_288066 or NZ_CP042582_1_3019365_3018400 or NZ_CP042582_1_3287269_3285674 or NZ_CP042582_1_3325721_3324504 or NZ_CP042582_1_3498466_3497210 or NZ_CP042582_1_4995552_4996958 or NZ_CP042582_1_5306979_5308640 or NZ_CP042582_1_5761636_5760167.
- NADP + D-3-Hydroxydodecanoyl-[acp] <-> H+ + NADPH + 3-oxododecanoyl-acp in the cytosol. (3R)-3-Hydroxydodecanoyl-[acyl-carrier-protein]:NADP+ oxidoreductase (EC 2.3.1.86), encoded by NZ_CP042582_1_1697096_1695576 or NZ_CP042582_1_1995473_1993839 or NZ_CP042582_1_2421667_2423262 or NZ_CP042582_1_289610_288066 or NZ_CP042582_1_3287269_3285674 or NZ_CP042582_1_3499693_3498959 or NZ_CP042582_1_4995552_4996958 or NZ_CP042582_1_5306979_5308640 or NZ_CP042582_1_5761636_5760167.
- H+ + Myristoyl-ACP + Malonyl-acyl-carrierprotein- -> CO2 + 3-oxohexadecanoyl-acp + ACP in the cytosol. Tetradecanoyl-[acyl-carrier protein]:malonyl-[acyl-carrier-protein] C-acyltransferase (decarboxylating) (EC 2.3.1.179, 2.3.1.41), encoded by NZ_CP042582_1_1431683_1432903 or NZ_CP042582_1_1697096_1695576 or NZ_CP042582_1_1912741_1911539 or NZ_CP042582_1_1995473_1993839 or NZ_CP042582_1_2421667_2423262 or NZ_CP042582_1_289610_288066 or NZ_CP042582_1_3019365_3018400 or NZ_CP042582_1_3287269_3285674 or NZ_CP042582_1_3325721_3324504 or NZ_CP042582_1_3498466_3497210 or NZ_CP042582_1_4995552_4996958 or NZ_CP042582_1_5306979_5308640 or NZ_CP042582_1_5761636_5760167.
- NADP + R-3-hydroxypalmitoyl-acyl-carrierprotein- <-> H+ + NADPH + 3-oxohexadecanoyl-acp in the cytosol. (3R)-3-Hydroxypalmitoyl-[acyl-carrier-protein]:NADP+ oxidoreductase (EC 2.3.1.86), encoded by NZ_CP042582_1_1697096_1695576 or NZ_CP042582_1_1995473_1993839 or NZ_CP042582_1_2421667_2423262 or NZ_CP042582_1_289610_288066 or NZ_CP042582_1_3287269_3285674 or NZ_CP042582_1_3499693_3498959 or NZ_CP042582_1_4995552_4996958 or NZ_CP042582_1_5306979_5308640 or NZ_CP042582_1_5761636_5760167.
- H+ + Dodecanoyl-ACP + Malonyl-acyl-carrierprotein- -> CO2 + 3-oxotetradecanoyl-acp + ACP in the cytosol. dodecanoyl-[acyl-carrier-protein]:malonyl-[acyl-carrier-protein] C-acyltransferase (decarboxylating) (EC 2.3.1.179, 2.3.1.41), encoded by NZ_CP042582_1_1431683_1432903 or NZ_CP042582_1_1697096_1695576 or NZ_CP042582_1_1912741_1911539 or NZ_CP042582_1_1995473_1993839 or NZ_CP042582_1_2421667_2423262 or NZ_CP042582_1_289610_288066 or NZ_CP042582_1_3019365_3018400 or NZ_CP042582_1_3287269_3285674 or NZ_CP042582_1_3325721_3324504 or NZ_CP042582_1_3498466_3497210 or NZ_CP042582_1_4995552_4996958 or NZ_CP042582_1_5306979_5308640 or NZ_CP042582_1_5761636_5760167.
- NADP + HMA <-> H+ + NADPH + 3-oxotetradecanoyl-acp in the cytosol. (3R)-3-Hydroxytetradecanoyl-[acyl-carrier-protein]:NADP+ oxidoreductase (EC 2.3.1.86), encoded by NZ_CP042582_1_1697096_1695576 or NZ_CP042582_1_1995473_1993839 or NZ_CP042582_1_2421667_2423262 or NZ_CP042582_1_289610_288066 or NZ_CP042582_1_3287269_3285674 or NZ_CP042582_1_3499693_3498959 or NZ_CP042582_1_4995552_4996958 or NZ_CP042582_1_5306979_5308640 or NZ_CP042582_1_5761636_5760167.
- H+ + Hexanoyl-ACP + Malonyl-acyl-carrierprotein- -> CO2 + 3-oxooctanoyl-acp + ACP in the cytosol. hexanoyl-[acyl-carrier protein]:malonyl-[acyl-carrier-protein] C-acyltransferase (decarboxylating) (EC 2.3.1.179, 2.3.1.41), encoded by NZ_CP042582_1_1431683_1432903 or NZ_CP042582_1_1697096_1695576 or NZ_CP042582_1_1912741_1911539 or NZ_CP042582_1_1995473_1993839 or NZ_CP042582_1_2421667_2423262 or NZ_CP042582_1_289610_288066 or NZ_CP042582_1_3019365_3018400 or NZ_CP042582_1_3287269_3285674 or NZ_CP042582_1_3325721_3324504 or NZ_CP042582_1_3498466_3497210 or NZ_CP042582_1_4995552_4996958 or NZ_CP042582_1_5306979_5308640 or NZ_CP042582_1_5761636_5760167.
- NADP + (R)-3-Hydroxyoctanoyl-[acyl-carrier protein] <-> H+ + NADPH + 3-oxooctanoyl-acp in the cytosol. (3R)-3-Hydroxyoctanoyl-[acyl-carrier-protein]:NADP+ oxidoreductase (EC 2.3.1.86), encoded by NZ_CP042582_1_1697096_1695576 or NZ_CP042582_1_1995473_1993839 or NZ_CP042582_1_2421667_2423262 or NZ_CP042582_1_289610_288066 or NZ_CP042582_1_3287269_3285674 or NZ_CP042582_1_3499693_3498959 or NZ_CP042582_1_4995552_4996958 or NZ_CP042582_1_5306979_5308640 or NZ_CP042582_1_5761636_5760167.
- H+ + NADH + (2E)-Dodecenoyl-[acp] -> NAD + Dodecanoyl-ACP in the cytosol. Dodecanoyl-[acyl-carrier protein]:malonyl-CoA C-acyltransferase(decarboxylating, oxoacyl- and enoyl-reducing) (EC 2.3.1.86), encoded by NZ_CP042582_1_1697096_1695576 or NZ_CP042582_1_1995473_1993839 or NZ_CP042582_1_2421667_2423262 or NZ_CP042582_1_289610_288066 or NZ_CP042582_1_3287269_3285674 or NZ_CP042582_1_4193535_4194311 or NZ_CP042582_1_4995552_4996958 or NZ_CP042582_1_5306979_5308640 or NZ_CP042582_1_5761636_5760167 or NZ_CP042582_1_972884_972138.
- D-3-Hydroxyhexanoyl-[acp] <-> H2O + (2E)-Hexenoyl-[acp] in the cytosol. (3R)-3-Hydroxybutanoyl-[acyl-carrier-protein] hydro-lyase (EC 2.3.1.86), encoded by NZ_CP042582_1_1697096_1695576 or NZ_CP042582_1_1995473_1993839 or NZ_CP042582_1_2421667_2423262 or NZ_CP042582_1_289610_288066 or NZ_CP042582_1_3287269_3285674 or NZ_CP042582_1_4995552_4996958 or NZ_CP042582_1_5306979_5308640 or NZ_CP042582_1_5761636_5760167.
- H+ + NADH + (2E)-Hexenoyl-[acp] -> NAD + Hexanoyl-ACP in the cytosol. Hexanoyl-[acyl-carrier protein]:malonyl-CoA C-acyltransferase(decarboxylating, oxoacyl- and enoyl-reducing) (EC 2.3.1.86), encoded by NZ_CP042582_1_1697096_1695576 or NZ_CP042582_1_1995473_1993839 or NZ_CP042582_1_2421667_2423262 or NZ_CP042582_1_289610_288066 or NZ_CP042582_1_3287269_3285674 or NZ_CP042582_1_4193535_4194311 or NZ_CP042582_1_4995552_4996958 or NZ_CP042582_1_5306979_5308640 or NZ_CP042582_1_5761636_5760167 or NZ_CP042582_1_972884_972138.
- R-3-hydroxypalmitoyl-acyl-carrierprotein- <-> H2O + (2E)-Hexadecenoyl-[acp] in the cytosol. (3R)-3-Hydroxypalmitoyl-[acyl-carrier-protein] hydro-lyase (EC 2.3.1.86), encoded by NZ_CP042582_1_1697096_1695576 or NZ_CP042582_1_1995473_1993839 or NZ_CP042582_1_2421667_2423262 or NZ_CP042582_1_289610_288066 or NZ_CP042582_1_3287269_3285674 or NZ_CP042582_1_4995552_4996958 or NZ_CP042582_1_5306979_5308640 or NZ_CP042582_1_5761636_5760167.
- H+ + NADH + (2E)-Hexadecenoyl-[acp] -> NAD + hexadecanoyl-acp in the cytosol. Hexadecanoyl-[acyl-carrier protein]:malonyl-CoA C-acyltransferase(decarboxylating, oxoacyl- and enoyl-reducing) (EC 2.3.1.86), encoded by NZ_CP042582_1_1697096_1695576 or NZ_CP042582_1_1995473_1993839 or NZ_CP042582_1_2421667_2423262 or NZ_CP042582_1_289610_288066 or NZ_CP042582_1_3287269_3285674 or NZ_CP042582_1_4193535_4194311 or NZ_CP042582_1_4995552_4996958 or NZ_CP042582_1_5306979_5308640 or NZ_CP042582_1_5761636_5760167 or NZ_CP042582_1_972884_972138.
- (R)-3-Hydroxyoctanoyl-[acyl-carrier protein] -> H2O + (2E)-Octenoyl-[acp] in the cytosol. (3R)-3-Hydroxybutanoyl-[acyl-carrier-protein] hydro-lyase (EC 2.3.1.86), encoded by NZ_CP042582_1_1697096_1695576 or NZ_CP042582_1_1995473_1993839 or NZ_CP042582_1_2421667_2423262 or NZ_CP042582_1_289610_288066 or NZ_CP042582_1_3287269_3285674 or NZ_CP042582_1_4995552_4996958 or NZ_CP042582_1_5306979_5308640 or NZ_CP042582_1_5761636_5760167.
- H+ + NADH + (2E)-Octenoyl-[acp] -> NAD + Octanoyl-ACP in the cytosol. Octanoyl-[acyl-carrier protein]:malonyl-CoA C-acyltransferase(decarboxylating, oxoacyl- and enoyl-reducing) (EC 2.3.1.86), encoded by NZ_CP042582_1_1697096_1695576 or NZ_CP042582_1_1995473_1993839 or NZ_CP042582_1_2421667_2423262 or NZ_CP042582_1_289610_288066 or NZ_CP042582_1_3287269_3285674 or NZ_CP042582_1_4193535_4194311 or NZ_CP042582_1_4995552_4996958 or NZ_CP042582_1_5306979_5308640 or NZ_CP042582_1_5761636_5760167 or NZ_CP042582_1_972884_972138.
- HMA <-> H2O + (2E)-Tetradecenoyl-[acp] in the cytosol. (3R)-3-Hydroxypalmitoyl-[acyl-carrier-protein] hydro-lyase (EC 2.3.1.86), encoded by NZ_CP042582_1_1697096_1695576 or NZ_CP042582_1_1995473_1993839 or NZ_CP042582_1_2421667_2423262 or NZ_CP042582_1_289610_288066 or NZ_CP042582_1_3287269_3285674 or NZ_CP042582_1_4995552_4996958 or NZ_CP042582_1_5306979_5308640 or NZ_CP042582_1_5761636_5760167.
- H+ + NADH + (2E)-Tetradecenoyl-[acp] -> NAD + Myristoyl-ACP in the cytosol. Tetradecanoyl-[acyl-carrier protein]:malonyl-CoA C-acyltransferase(decarboxylating, oxoacyl- and enoyl-reducing) (EC 2.3.1.86), encoded by NZ_CP042582_1_1697096_1695576 or NZ_CP042582_1_1995473_1993839 or NZ_CP042582_1_2421667_2423262 or NZ_CP042582_1_289610_288066 or NZ_CP042582_1_3287269_3285674 or NZ_CP042582_1_4193535_4194311 or NZ_CP042582_1_4995552_4996958 or NZ_CP042582_1_5306979_5308640 or NZ_CP042582_1_5761636_5760167 or NZ_CP042582_1_972884_972138.
- H2O + Decanoyl-CoA -> H+ + CoA + Decanoate in the cytosol. decanoyl-CoA hydrolase (EC 3.1.2.2), no gene assigned.
- H2O + Lauroyl-CoA -> H+ + CoA + ddca in the cytosol. lauroyl-CoA hydrolase (EC 3.1.2.2), no gene assigned.
- H2O + Myristoyl-CoA -> H+ + CoA + Myristic acid in the cytosol. myristoyl-CoA hydrolase (EC 3.1.2.2), no gene assigned.
- H2O + strcoa -> H+ + CoA + ocdca in the cytosol. Stearoyl-CoA hydrolase (EC 3.1.2.2), no gene assigned.
- H2O + Icosanoyl-CoA -> 2 H+ + CoA + Arachidic acid in the cytosol. Icosanoyl-CoA hydrolase (EC 3.1.2.2), no gene assigned.
- H2O + Oleoyl-CoA -> H+ + CoA + Oleate in the cytosol. Oleoyl-CoA hydrolase (EC 3.1.2.2), no gene assigned.
- H2O + Linoleoyl-CoA -> 2 H+ + CoA + Linoleate in the cytosol. Linoleoyl-CoA hydrolase (EC 3.1.2.2), no gene assigned.
- H2O + alpha-Linolenoyl-CoA -> 2 H+ + CoA + Linolenate in the cytosol. rxn11713 (EC 3.1.2.2), no gene assigned.
- H2O + (5Z,8Z,11Z,14Z,17Z)-Icosapentaenoyl-CoA -> 2 H+ + CoA + Eicosapentaenoic acid in the cytosol. rxn11714 (EC 3.1.2.2), no gene assigned.
- H2O + (4Z,7Z,10Z,13Z,16Z,19Z)-Docosahexaenoyl-CoA -> 2 H+ + CoA + Docosahexaenoic acid in the cytosol. rxn11715 (EC 3.1.2.2), no gene assigned.
- H2O + gamma-Linolenoyl-CoA -> 2 H+ + CoA + Gamolenic acid in the cytosol. rxn11716 (EC 3.1.2.2), no gene assigned.
- H2O + 8,11,14-Icosatrienoyl-CoA -> 2 H+ + CoA + 8,11,14-Icosatrienoate in the cytosol. rxn11717 (EC 3.1.2.2), no gene assigned.
- H2O + Arachidonyl-CoA -> 2 H+ + CoA + Arachidonate in the cytosol. rxn11718 (EC 3.1.2.2), no gene assigned.

Genes: NZ_CP042582_1_1697096_1695576, NZ_CP042582_1_1995473_1993839, NZ_CP042582_1_2421667_2423262, NZ_CP042582_1_289610_288066, NZ_CP042582_1_3287269_3285674, NZ_CP042582_1_4193535_4194311, NZ_CP042582_1_4995552_4996958, NZ_CP042582_1_5306979_5308640, NZ_CP042582_1_5761636_5760167, NZ_CP042582_1_972884_972138, NZ_CP042582_1_3499693_3498959, NZ_CP042582_1_1431683_1432903, NZ_CP042582_1_1912741_1911539, NZ_CP042582_1_3019365_3018400, NZ_CP042582_1_3325721_3324504, NZ_CP042582_1_3498466_3497210

Subsystem: stearate biosynthesis III (fungi)